Glycerol degradation via glycerol kinase pathway in Oreochromis niloticus

Class: Polyol metabolism. Proteins placed by automatic annotation (unreviewed entries).

Sub-pathway: sn-glycerol 3-phosphate from glycerol
Step 1 of 1: glycerol kinase (EC 2.7.1.30). Genes: LOC100710600 (I3JM50)
  glycerol + ATP = sn-glycerol 3-phosphate + ADP + H(+) [RHEA:21644]

Not placed at a step:
Other members. Genes: LOC100710600 (I3JM51), gk5 (I3JWW7), LOC100693874 (I3K3L3)
